MapMan bin: Cell wall organisation > cutin and suberin > cutin polyester biosynthesis
Species: Trochodendron aralioides
Database: MapMan bin assignment (PLAZA 5.0)
Identifier: 21.9.5
Parent bin: Cell wall organisation > cutin and suberin
Child terms with annotated genes: Cell wall organisation > cutin and suberin > cutin polyester biosynthesis > lysophospholipase (BDG) (4); Cell wall organisation > cutin and suberin > cutin polyester biosynthesis > cutin synthase (CD) (3); Cell wall organisation > cutin and suberin > cutin polyester biosynthesis > cutin synthase (DCR) (2)

Cell wall organisation > cutin and suberin > cutin polyester biosynthesis > lysophospholipase (BDG) (4):
TAR629G2501, TAR375G0483, TAR374G1396, TAR636G1376

Cell wall organisation > cutin and suberin > cutin polyester biosynthesis > cutin synthase (CD) (3):
- TAR636G2078
- TAR365G0601
- TAR362G0738

Cell wall organisation > cutin and suberin > cutin polyester biosynthesis > cutin synthase (DCR) (2):
- TAR629G0521
- TAR636G2327
